Ribosome - Microcella humidisoli
KEGG pathway mhum03010
Organism: Microcella humidisoli (Prokaryotes > Bacteria > Actinomycetota > Microcella)
Projected from a reference pathway through KEGG orthologs, so not all of it need apply to this organism.
Class: Genetic Information Processing > Translation

[Genes]
- rpsA (NNL39_11795): 30S ribosomal protein S1 [K02945]
- rpsB (NNL39_08980): 30S ribosomal protein S2 [K02967]
- rpsC (NNL39_06635): 30S ribosomal protein S3 [K02982]
- rpsD (NNL39_12045): 30S ribosomal protein S4 [K02986]
- rpsE (NNL39_06685): 30S ribosomal protein S5 [K02988]
- rpsF (NNL39_05075): 30S ribosomal protein S6 [K02990]
- rpsG (NNL39_06540): 30S ribosomal protein S7 [K02992]
- rpsH (NNL39_06670): 30S ribosomal protein S8 [K02994]
- rpsI (NNL39_06765): 30S ribosomal protein S9 [K02996]
- rpsJ (NNL39_06600): 30S ribosomal protein S10 [K02946]
- rpsK (NNL39_06725): 30S ribosomal protein S11 [K02948]
- rpsL (NNL39_06535): 30S ribosomal protein S12 [K02950]
- rpsM (NNL39_06720): 30S ribosomal protein S13 [K02952]
- rpsN (NNL39_04960): 30S ribosomal protein S14 [K02954]
- rpsO (NNL39_10180): 30S ribosomal protein S15 [K02956]
- rpsP (NNL39_08870): 30S ribosomal protein S16 [K02959]
- rpsQ (NNL39_06650): 30S ribosomal protein S17 [K02961]
- rpsR (NNL39_05065): 30S ribosomal protein S18 [K02963]
- rpsS (NNL39_06625): 30S ribosomal protein S19 [K02965]
- rpsT (NNL39_00070): 30S ribosomal protein S20 [K02968]
- rpsT (NNL39_12975): 30S ribosomal protein S20 [K02968]
- rplA (NNL39_03630): 50S ribosomal protein L1 [K02863]
- rplB (NNL39_06620): 50S ribosomal protein L2 [K02886]
- rplC (NNL39_06605): 50S ribosomal protein L3 [K02906]
- rplD (NNL39_06610): 50S ribosomal protein L4 [K02926]
- rplE (NNL39_06665): 50S ribosomal protein L5 [K02931]
- rplF (NNL39_06675): 50S ribosomal protein L6 [K02933]
- rplL (NNL39_03570): 50S ribosomal protein L7/L12 [K02935]
- rplI (NNL39_05060): 50S ribosomal protein L9 [K02939]
- rplJ (NNL39_03575): 50S ribosomal protein L10 [K02864]
- rplK (NNL39_03635): 50S ribosomal protein L11 [K02867]
- rplM (NNL39_06760): 50S ribosomal protein L13 [K02871]
- rplN (NNL39_06655): 50S ribosomal protein L14 [K02874]
- rplO (NNL39_06695): 50S ribosomal protein L15 [K02876]
- rplP (NNL39_06640): 50S ribosomal protein L16 [K02878]
- rplQ (NNL39_06735): 50S ribosomal protein L17 [K02879]
- rplR (NNL39_06680): 50S ribosomal protein L18 [K02881]
- rplS (NNL39_08910): 50S ribosomal protein L19 [K02884]
- rplT (NNL39_10445): 50S ribosomal protein L20 [K02887]
- rplU (NNL39_09915): 50S ribosomal protein L21 [K02888]
- rplV (NNL39_06630): 50S ribosomal protein L22 [K02890]
- rplW (NNL39_06615): 50S ribosomal protein L23 [K02892]
- rplX (NNL39_06660): 50S ribosomal protein L24 [K02895]
- NNL39_02240: 50S ribosomal protein L25/general stress protein Ctc [K02897]
- rpmA (NNL39_09920): 50S ribosomal protein L27 [K02899]
- rpmB (NNL39_04970): 50S ribosomal protein L28 [K02902]
- rpmC (NNL39_06645): 50S ribosomal protein L29 [K02904]
- rpmD (NNL39_06690): 50S ribosomal protein L30 [K02907]
- NNL39_11610: type B 50S ribosomal protein L31 [K02909]
- rpmF (NNL39_01245): 50S ribosomal protein L32 [K02911]
- rpmG (NNL39_04965): 50S ribosomal protein L33 [K02913]
- rpmH (NNL39_05150): 50S ribosomal protein L34 [K02914]
- rpmI (NNL39_10440): 50S ribosomal protein L35 [K02916]
- rpmJ (NNL39_06715): 50S ribosomal protein L36 [K02919]
